CO2 fixation into oxaloacetate (anaplerotic)

Organism: Oryza nivara
Source: OnivaraCyc enzyme list, placed on PMN pathways by enzyme name (computationally predicted pathway/genome database)

Identifier: PWYQT-4429
Synonyms: CO2 fixation into oxaloacetic acid (anaplerotic)
Pathway class: CO2 Fixation
Evidence in the reference record: experimental
References: PMID 12913167

Summary (from the reference record of this pathway):
This anapleurotic pathway replenishes the intermediates of the TCA cycle II (plants and fungi). Whereas in the leaves of C4 and CAM plants, the phosphoenolpyruvate carboxylase catalyzes the primary fixation of atmospheric CO2, in most non-photosynthetic tissues and in the leaves of C3 plants, it is the major anapleurotic enzyme for the replenishement of intermediates of the TCA cycle via oxaloacetate. A number of genes have been identified in Arabidopsis thaliana that are predicted to encore phosphoenolpyruvate carboxylases [PMID 16283377]. However, to date, none of their gene products have been confirmed to catalyze the predicted activity.

Reactions in order:
1. CO2 + H2O <=> hydrogen carbonate + H+ (EC 4.2.1.1; RXN0-5224)
   enzyme: carbonic anhydrase, encoded by ONIVA02G21260, ONIVA12G02920, ONIVA01G27140, ONIVA01G27150, ONIVA09G13650, ONIVA01G19050, ONIVA04G09860, ONIVA08G19610, ONIVA08G19750, ONIVA08G16240, ONIVA03G20900, ONIVA06G24500
2. phosphoenolpyruvate + hydrogen carbonate => phosphate + oxaloacetate (EC 4.1.1.31; PEPCARBOX-RXN)
   enzyme: phosphoenolpyruvate carboxylase, encoded by ONIVA01G35000, ONIVA01G35970, ONIVA01G00710, ONIVA02G11460, ONIVA01G21110, ONIVA09G04970, ONIVA08G13060, ONIVA01G09090

Genes (20): ONIVA02G21260, ONIVA12G02920, ONIVA01G27140, ONIVA01G27150, ONIVA09G13650, ONIVA01G19050, ONIVA04G09860, ONIVA08G19610, ONIVA08G19750, ONIVA08G16240, ONIVA03G20900, ONIVA06G24500, ONIVA01G35000, ONIVA01G35970, ONIVA01G00710, ONIVA02G11460, ONIVA01G21110, ONIVA09G04970, ONIVA08G13060, ONIVA01G09090
